Molybdopterin biosynthesis in Mycobacterium shigaense

Class: Cofactor biosynthesis. Proteins placed by automatic annotation (unreviewed entries).

Member: molybdopterin molybdotransferase (EC 2.10.1.1). Genes: moaE2_1 (MSG_00651, A0A1Z4ECX2), moeA1 (MSG_04055, A0A1Z4EMF3)
  adenylyl-molybdopterin + molybdate = Mo-molybdopterin + AMP + H(+) [RHEA:35047]
Member: GTP 3',8-cyclase (EC 4.1.99.22). Genes: moaA2 (MSG_04179, A0A1Z4EN08)
  GTP + AH2 + S-adenosyl-L-methionine = (8S)-3',8-cyclo-7,8-dihydroguanosine 5'-triphosphate + 5'-deoxyadenosine + L-methionine + A + H(+) [RHEA:49576]
Member: cyclic pyranopterin monophosphate synthase (EC 4.6.1.17). Genes: moaC2 (MSG_04184, A0A1Z4EMW8)
  (8S)-3',8-cyclo-7,8-dihydroguanosine 5'-triphosphate = cyclic pyranopterin phosphate + diphosphate [RHEA:49580]
